MapMan bin: RNA biosynthesis > RNA polymerase II-dependent transcription > transcription initiation > TATA box-binding protein (TBP) regulation > NC2 regulator heterodimer > component beta
Species: Dioscorea dumetorum
Database: MapMan bin assignment (PLAZA 5.0)
Identifier: 15.3.3.6.1.2
Parent bin: RNA biosynthesis > RNA polymerase II-dependent transcription > transcription initiation > TATA box-binding protein (TBP) regulation > NC2 regulator heterodimer

Genes assigned to this bin (1):
- DDU613G0415
